Organism: Hordeum vulgare
Source: MapMan bin assignment (PLAZA 5.0)

Genes assigned to this bin (1):
- Horvu_MOREX_3H01G314300

MapMan bin: RNA processing > organelle machinery > RNA modification > C-to-U RNA editing > PPR-type RNA editing factor activities > RNA editing factor (CRR21)
Identifier: 16.11.3.3.4.44
Parent bin: RNA processing > organelle machinery > RNA modification > C-to-U RNA editing > PPR-type RNA editing factor activities
